UDP-N-acetyl-alpha-D-glucosamine biosynthesis in Streptomyces cadmiisoli

Class: Nucleotide-sugar biosynthesis. Proteins placed by automatic annotation (unreviewed entries).

Sub-pathway: UDP-N-acetyl-alpha-D-glucosamine from N-acetyl-alpha-D-glucosamine 1-phosphate
Step 1 of 1: UDP-N-acetylglucosamine diphosphorylase (EC 2.7.7.23); glucosamine-1-phosphate N-acetyltransferase (EC 2.3.1.157). Genes: glmU (DN051_22945, A0A2Z4J1P1)
  N-acetyl-alpha-D-glucosamine 1-phosphate + UTP + H(+) = UDP-N-acetyl-alpha-D-glucosamine + diphosphate [RHEA:13509]
  alpha-D-glucosamine 1-phosphate + acetyl-CoA = N-acetyl-alpha-D-glucosamine 1-phosphate + CoA + H(+) [RHEA:13725]
